# PIGA
Organism: Homo sapiens
Evidence: text mining, prediction, high-throughput screens or automatic expansion of pathway diagrams; not curated as such by hand
Identifier: P37287
Protein name: Phosphatidylinositol N-acetylglucosaminyltransferase subunit A

Text-mined or predicted regulation:
- GATA1 (Erythroid transcription factor) induces transcription of PIGA [GEREDB; PMID 11568013]
- Transcription factors without a cited paper, each regulates transcription of PIGA: E2F4, ETS1, FOS, GATA3 [PAZAR, DoRothEA confidence D]